(R,R)-butane-2,3-diol biosynthesis in Paraburkholderia pallida

Class: Polyol metabolism. Proteins placed by automatic annotation (unreviewed entries).

Sub-pathway: (R,R)-butane-2,3-diol from pyruvate
Step 2 of 3: acetolactate decarboxylase (EC 4.1.1.5). Genes: budA (E1956_41775, A0A4P7D4D8)
  (2S)-2-acetolactate + H(+) = (R)-acetoin + CO2 [RHEA:21580]
